# Nutrient uptake > phosphorus assimilation > phosphate signalling

Organism: Physcomitrium patens
Source: MapMan bin assignment (PLAZA 5.0)

Nutrient uptake > phosphorus assimilation > phosphate signalling > regulatory protein (SPX) (7):
LOC112276404 LOC112279144 LOC112285399 LOC112291131 Pp3c17_13870 Pp3c17_13877 Pp3c23_9150

Identifier: 25.3.1
Parent bin: Nutrient uptake > phosphorus assimilation
Child terms with annotated genes: Nutrient uptake > phosphorus assimilation > phosphate signalling > regulatory protein (SPX) (7)
